One subsystem of EMBL GEMs Geobacter bemidjiensis Bem, a genome-scale metabolic model of Geobacter bemidjiensis Bem: 16 reactions and 40 genes.
The model file names no subsystems; reactions are grouped by the subsystem or pathway that their identifiers have in BiGG, VMH, KEGG or MetaCyc, so a group may be only a fragment of its pathway.

- 2 Fe3+ [extracellular space] + Ubiquinol [cytosol] → 2 Fe2+ [extracellular space] + 2 H+ [extracellular space] + Ubiquinone [cytosol]. Quinon:iron(III) oxidoreductase, no gene assigned.
- 2 Flavodoxin reduced + H+ + NADH + 2 NADP+ ⇌ 2 Flavodoxin semi oxidized + NAD+ + 2 NADPH in the cytosol. Flavodoxin : nadp reductase, encoded by WP_012529095.1 and WP_012529096.1.
- H+ + NADH + 2 NADP+ + Ferredoxin (reduced form 4:2) → NAD+ + 2 NADPH + Ferredoxin (oxidized form 4:2) in the cytosol. Ferredoxin : nadp reductase, encoded by WP_012529095.1 and WP_012529096.1.
- FADH2 + 2 NAD+ + Ferredoxin (reduced form 4:2) ⇌ FAD + 2 NADH + Ferredoxin (oxidized form 4:2) in the cytosol. NAD:FAD oxidoreductase, encoded by (WP_012529787.1 and WP_012529788.1) or (WP_012529788.1 and WP_012529933.1) or (WP_012529897.1 and WP_012529898.1) or (WP_012529900.1 and WP_012529901.1) or (WP_012529900.1 and WP_012531259.1) or (WP_012531259.1 and WP_012531260.1).
- 4 H+ [cytosol] + 0.5 O2 [cytosol] + 2 Ferrocytochrome C [cytosol] → H2O [cytosol] + 2 H+ [periplasm] + 2 Ferricytochrome c [cytosol]. Cytochrome-c oxidase (2 protons translocated) periplasm (EC 1.9.3.1), encoded by WP_012528484.1 and WP_012528485.1 and WP_012528486.1 and WP_012528487.1.
- Ferrocytochrome c C42H53FeN8O6S2 + Ferricytochrome c ⇌ Ferricytochrome b + Ferrocytochrome C in the cytosol. Cytochrome b Cytochrome c electron transfer, encoded by WP_012528461.1.
- Menaquinol 8 [cytosol] + 2 Ferricytochrome b [cytosol] → Menaquinone 8 [cytosol] + 2 H+ [periplasm] + 2 Ferrocytochrome c C42H53FeN8O6S2 [cytosol]. Cytochrome b Menaquinone oxidoreductase, encoded by WP_012529113.1.
- FADH2 + Menaquinone 8 → FAD + Menaquinol 8 in the cytosol. Menaquinone:FAD oxidoreductase, encoded by (WP_012529787.1 and WP_012529788.1 and WP_012529935.1) or (WP_012529788.1 and WP_012529789.1 and WP_012529933.1) or (WP_012529894.1 and WP_012529900.1 and WP_012529901.1) or (WP_012529897.1 and WP_012529898.1 and WP_012529899.1) or (WP_012529900.1 and WP_012531259.1 and WP_012531261.1) or (WP_012531259.1 and WP_012531260.1 and WP_012531261.1).
- H+ [cytosol] + Menaquinol 8 [cytosol] + 2 Ferricytochrome c [cytosol] → Menaquinone 8 [cytosol] + 3 H+ [periplasm] + 2 Ferrocytochrome C [cytosol]. Menaquinone cytochrome oxidoreductase (periplasmic) 3 proton translocated / 2e-, encoded by WP_012532450.1 and WP_012532451.1 and WP_012532452.1 and WP_012532453.1 and WP_012532454.1 and WP_083770322.1.
- 3 H+ [cytosol] + Menaquinone 8 [cytosol] + Formate [periplasm] → Menaquinol 8 [cytosol] + CO2 [periplasm] + 2 H+ [periplasm]. Formate Dehydrogenase (menaquinone-8) (periplasm) 2 protons (EC 1.2.2.1), encoded by WP_012530007.1 and WP_012530700.1 and WP_012530701.1 and WP_012530702.1.
- 2 H+ [cytosol] + H2 [cytosol] + Menaquinone 8 [cytosol] → Menaquinol 8 [cytosol] + 2 H+ [extracellular space]. Hydrogenase (menaquinone8: 2 protons), encoded by WP_012531571.1 and WP_012531574.1.
- H+ [cytosol] + Ferricytochrome c [cytosol] + Periplasmic cytochromes c type - reduced [periplasm] → H+ [periplasm] + Ferrocytochrome C [cytosol] + Periplasmic cytochromes c type oxidized [periplasm]. Periplasmic Cytochromes Intracellular cytochrome electron transfer (proton coupled, 1 H+ in), encoded by WP_012528461.1 and WP_012532476.1.
- Anode (oxidized) + Outer Membrane Cytochrome c reduced (high potential) → Anode (reduced) + Outer Membrane Cytochrome c type oxidized (high potential) in the extracellular space. Electrode Cytochrome interaction - Anode (Electrons Out), encoded by WP_012529587.1 or WP_012531489.1 or WP_012531490.1.
- Outer Membrane Cytochrome c type oxidized (high potential) [extracellular space] + Periplasmic cytochromes c type - reduced [periplasm] → Outer Membrane Cytochrome c reduced (high potential) [extracellular space] + Periplasmic cytochromes c type oxidized [periplasm]. Outer Membrane Cytochrome Periplasmic Cytochrome redox (electrons Out), encoded by WP_012531489.1 and WP_012532476.1.
- NADH + 2 Rubredoxin oxidized → H+ + NAD+ + 2 Rubredoxin reduced in the cytosol. Rubredoxin oxidoreductase, encoded by WP_012529168.1 and WP_012530608.1.
- 4 H+ + O2 + 4 Rubredoxin reduced → 2 H2O + 4 Rubredoxin oxidized in the cytosol. Rubredoxin oxygen reductase, no gene assigned.

Genes: WP_012528484.1, WP_012528485.1, WP_012528486.1, WP_012528487.1, WP_012528461.1, WP_012529113.1, WP_012532450.1, WP_012532451.1, WP_012532452.1, WP_012532453.1, WP_012532454.1, WP_083770322.1, WP_012529587.1, WP_012531489.1, WP_012531490.1, WP_012529787.1, WP_012529788.1, WP_012529935.1, WP_012529789.1, WP_012529933.1, WP_012529894.1, WP_012529900.1, WP_012529901.1, WP_012529897.1, WP_012529898.1, WP_012529899.1, WP_012531259.1, WP_012531261.1, WP_012531260.1, WP_012530007.1, WP_012530700.1, WP_012530701.1, WP_012530702.1, WP_012529095.1, WP_012529096.1, WP_012531571.1, WP_012531574.1, WP_012532476.1, WP_012529168.1, WP_012530608.1

Subsystem: Energy Metabolism